Organism: Triticum aestivum
Source: MapMan bin assignment (PLAZA 5.0)

Genes assigned to this bin (3):
- LOC123181172 (electron transfer flavoprotein-ubiquinone oxidoreductase, mitochondrial)
- LOC123125052 (electron transfer flavoprotein-ubiquinone oxidoreductase, mitochondrial)
- LOC123048404 (electron transfer flavoprotein-ubiquinone oxidoreductase, mitochondrial)

MapMan bin: Amino acid metabolism > degradation > branched-chain amino acid > acyl-CoA dehydrogenase oxidation > electron transfer flavoprotein-ubiquinone oxidoreductase (ETF-QO)
Identifier: 4.2.7.8.2
Parent bin: Amino acid metabolism > degradation > branched-chain amino acid > acyl-CoA dehydrogenase oxidation
